Organism: Rattus norvegicus (translated from human by orthology)

Regulation collected from pathway and interaction resources:
- Brd4 acts on [this gene product] [HPRD, PhosphoPoint, SPIKE; PMID 16169070]
- Foxp3 regulates transcription of [this gene product] [HTRIdb; PMID 20554955]
- Binding partners, no direction known: Fra10ac1 [HPRD, SPIKE; PMID 16169070]; Fzr1 [HPRD, SPIKE; PMID 16169070]; Hexd [HPRD, SPIKE; PMID 16169070, 17145710]

Target: C17h7orf25
Identifier: Q5M888
Protein name: UPF0415 protein C7orf25 homolog